Prephenate biosynthesis in Legionella massiliensis

Class: Metabolic intermediate biosynthesis. Proteins placed by automatic annotation (unreviewed entries).

Sub-pathway: prephenate from chorismate
Step 1 of 1: chorismate mutase (EC 5.4.99.5); prephenate dehydratase (EC 4.2.1.51). Genes: pheA (BN59_01314, A0A078KRJ1)
  chorismate = prephenate [RHEA:13897]
  prephenate + H(+) = 3-phenylpyruvate + CO2 + H2O [RHEA:21648]
